Organism: Amedibacterium intestinale. Proteins placed by automatic annotation (unreviewed entries).

Sub-pathway: GMP from XMP (L-Gln route)
Step 1 of 1: GMP synthase (glutamine-hydrolyzing) (EC 6.3.5.2). Genes: guaA (Aargi30884_13050, A0A6N4TJY9)
  XMP + L-glutamine + ATP + H2O = GMP + L-glutamate + AMP + diphosphate + 2 H(+) [RHEA:11680]

Pathway: GMP biosynthesis (purine metabolism) in Amedibacterium intestinale.
